Organism: Capsicum annuum
Source: MapMan bin assignment (PLAZA 5.0)

Genes assigned to this bin (3):
- CAN.G197.5
- CAN.G197.6
- CAN.G484.57

MapMan bin: Protein modification > phosphorylation > protein serine/threonine phosphatase superfamily > PPP Fe-Zn-dependent phosphatase families > PP4-class phosphatase complex > regulatory component PP4R3
Identifier: 18.4.25.1.3.3
Parent bin: Protein modification > phosphorylation > protein serine/threonine phosphatase superfamily > PPP Fe-Zn-dependent phosphatase families > PP4-class phosphatase complex
